Organism: Anaerotignum faecicola. Proteins placed by automatic annotation (unreviewed entries).

Sub-pathway: 4-methyl-5-(2-phosphoethyl)-thiazole from 5-(2-hydroxyethyl)-4-methylthiazole
Step 1 of 1: hydroxyethylthiazole kinase (EC 2.7.1.50). Genes: thiM (KGMB03357_05110, A0A401LBG5)
  5-(2-hydroxyethyl)-4-methylthiazole + ATP = 4-methyl-5-(2-phosphooxyethyl)-thiazole + ADP + H(+) [RHEA:24212]

Sub-pathway: thiamine phosphate from 4-amino-2-methyl-5-diphosphomethylpyrimidine and 4-methyl-5-(2-phosphoethyl)-thiazole
Step 1 of 1: thiamine phosphate synthase (EC 2.5.1.3). Genes: thiE (KGMB03357_05100, A0A401LBG1)
  4-methyl-5-(2-phosphooxyethyl)-thiazole + 4-amino-2-methyl-5-(diphosphooxymethyl)pyrimidine + H(+) = thiamine phosphate + diphosphate [RHEA:22328]
  2-(2-carboxy-4-methylthiazol-5-yl)ethyl phosphate + 4-amino-2-methyl-5-(diphosphooxymethyl)pyrimidine + 2 H(+) = thiamine phosphate + CO2 + diphosphate [RHEA:47848]
  2-[(2R,5Z)-2-carboxy-4-methylthiazol-5(2H)-ylidene]ethyl phosphate + 4-amino-2-methyl-5-(diphosphooxymethyl)pyrimidine + 2 H(+) = thiamine phosphate + CO2 + diphosphate [RHEA:47844]

Not placed at a step:
Member: tRNA uracil 4-sulfurtransferase (EC 2.8.1.4). Genes: thiI (KGMB03357_21220, A0A401LG16)
  [ThiI sulfur-carrier protein]-S-sulfanyl-L-cysteine + a uridine in tRNA + 2 reduced [2Fe-2S]-[ferredoxin] + ATP + H(+) = [ThiI sulfur-carrier protein]-L-cysteine + a 4-thiouridine in tRNA + 2 oxidized [2Fe-2S]-[ferredoxin] + AMP + diphosphate [RHEA:24176]
  [ThiS sulfur-carrier protein]-C-terminal Gly-Gly-AMP + S-sulfanyl-L-cysteinyl-[cysteine desulfurase] + AH2 = [ThiS sulfur-carrier protein]-C-terminal-Gly-aminoethanethioate + L-cysteinyl-[cysteine desulfurase] + A + AMP + 2 H(+) [RHEA:43340]
Member: phosphomethylpyrimidine synthase (EC 4.1.99.17). Genes: thiC_1 (KGMB03357_07560, A0A401LCH7)
  5-amino-1-(5-phospho-beta-D-ribosyl)imidazole + S-adenosyl-L-methionine = 4-amino-2-methyl-5-(phosphooxymethyl)pyrimidine + CO + 5'-deoxyadenosine + formate + L-methionine + 3 H(+) [RHEA:24840]
Member: thiazole synthase (EC 2.8.1.10). Genes: thiG (KGMB03357_14370, A0A401LDX5)
  [ThiS sulfur-carrier protein]-C-terminal-Gly-aminoethanethioate + 2-iminoacetate + 1-deoxy-D-xylulose 5-phosphate = [ThiS sulfur-carrier protein]-C-terminal Gly-Gly + 2-[(2R,5Z)-2-carboxy-4-methylthiazol-5(2H)-ylidene]ethyl phosphate + 2 H2O + H(+) [RHEA:26297]
Member: aminopyrimidine aminohydrolase (EC 3.5.99.2). Genes: KGMB03357_11100 (A0A401LD27)
  4-amino-5-aminomethyl-2-methylpyrimidine + H2O = 4-amino-5-hydroxymethyl-2-methylpyrimidine + NH4(+) [RHEA:31799]
  thiamine + H2O = 5-(2-hydroxyethyl)-4-methylthiazole + 4-amino-5-hydroxymethyl-2-methylpyrimidine + H(+) [RHEA:17509]

Pathway: thiamine diphosphate biosynthesis (cofactor biosynthesis) in Anaerotignum faecicola.
